Organism: Phellinidium pouzarii. Proteins placed by automatic annotation (unreviewed entries).

Member: galactokinase (EC 2.7.1.6). Genes: EW145_g5207 (A0A4S4L0Q2)
  alpha-D-galactose + ATP = alpha-D-galactose 1-phosphate + ADP + H(+) [RHEA:13553]
Member: UDP-glucose--hexose-1-phosphate uridylyltransferase (EC 2.7.7.12). Genes: EW145_g4403 (A0A4S4L5G6)
  alpha-D-galactose 1-phosphate + UDP-alpha-D-glucose = alpha-D-glucose 1-phosphate + UDP-alpha-D-galactose [RHEA:13989]
Member: UDP-glucose 4-epimerase (EC 5.1.3.2). Genes: EW145_g1365 (A0A4S4LF26)
  UDP-alpha-D-glucose = UDP-alpha-D-galactose [RHEA:22168]

Pathway: galactose metabolism (carbohydrate metabolism) in Phellinidium pouzarii.
